Pentose phosphate pathway in Neohortaea acidophila

Class: Carbohydrate degradation. Proteins placed by automatic annotation (unreviewed entries).

Sub-pathway: D-ribose 5-phosphate from D-ribulose 5-phosphate (non-oxidative stage)
Step 1 of 1: ribose-5-phosphate isomerase (EC 5.3.1.6). Genes: BDY17DRAFT_296485 (A0A6A6PS42)
  aldehydo-D-ribose 5-phosphate = D-ribulose 5-phosphate [RHEA:14657]

Sub-pathway: D-glyceraldehyde 3-phosphate and beta-D-fructose 6-phosphate from D-ribose 5-phosphate and D-xylulose 5-phosphate (non-oxidative stage)
Step 2 of 3: transaldolase (EC 2.2.1.2). Genes: BDY17DRAFT_292997 (A0A6A6PY65)
  D-sedoheptulose 7-phosphate + D-glyceraldehyde 3-phosphate = D-erythrose 4-phosphate + beta-D-fructose 6-phosphate [RHEA:17053]

Sub-pathway: D-ribulose 5-phosphate from D-glucose 6-phosphate (oxidative stage)
Step 1 of 3: glucose-6-phosphate dehydrogenase (NADP(+)) (EC 1.1.1.49); glucose-6-phosphate dehydrogenase [NAD(P)(+)] (EC 1.1.1.363). Genes: BDY17DRAFT_296072 (A0A6A6PY06)
  D-glucose 6-phosphate + NADP(+) = 6-phospho-D-glucono-1,5-lactone + NADPH + H(+) [RHEA:15841]
Step 2 of 3: 6-phosphogluconolactonase (EC 3.1.1.31). Genes: BDY17DRAFT_294649 (A0A6A6PVY1)
  6-phospho-D-glucono-1,5-lactone + H2O = 6-phospho-D-gluconate + H(+) [RHEA:12556]
Step 3 of 3: phosphogluconate dehydrogenase (NADP(+)-dependent, decarboxylating) (EC 1.1.1.44). Genes: BDY17DRAFT_300886 (A0A6A6PM99), BDY17DRAFT_8842 (A0A6A6Q5R1)
  6-phospho-D-gluconate + NADP(+) = D-ribulose 5-phosphate + CO2 + NADPH [RHEA:10116]

Sub-pathway: D-xylulose 5-phosphate from D-ribulose 5-phosphate (non-oxidative stage)
Step 1 of 1: ribulose-phosphate 3-epimerase (EC 5.1.3.1). Genes: BDY17DRAFT_253970 (A0A6A6PM23)
  D-ribulose 5-phosphate = D-xylulose 5-phosphate [RHEA:13677]
